MapMan bin: RNA biosynthesis > organelle machinery > RNA polymerase activities > plastid-encoded RNA polymerase (PEP) complex > regulatory co-factor components > component PRIN2
Species: Marchantia polymorpha
Database: MapMan bin assignment (PLAZA 5.0)
Identifier: 15.6.1.2.3.9
Parent bin: RNA biosynthesis > organelle machinery > RNA polymerase activities > plastid-encoded RNA polymerase (PEP) complex > regulatory co-factor components

Genes assigned to this bin (1):
- Mapoly0021s0016
